A KEGG organism pathway
Organism: Paenibacillus barcinonensis (Prokaryotes > Bacteria > Bacilli > Paenibacillus)
Genes are placed on KEGG's reference pathway by orthology. The organism may not use every step.

Reaction sequence 1
Step 1: L-Aspartate => 4-Phospho-L-aspartate. ATP + L-Aspartate <=> ADP + 4-Phospho-L-aspartate (R00480, EC 2.7.2.4). Catalysed by aspartate kinase: dapG (HUB98_28260), HUB98_06885.
Step 2: 4-Phospho-L-aspartate => L-Aspartate 4-semialdehyde. L-Aspartate 4-semialdehyde + Orthophosphate + NADP+ <=> 4-Phospho-L-aspartate + NADPH + H+ (R02291, EC 1.2.1.11). Catalysed by aspartate-semialdehyde dehydrogenase: asd (HUB98_00695).
Step 3: L-Aspartate 4-semialdehyde => (2S,4S)-4-Hydroxy-2,3,4,5-tetrahydrodipicolinate. L-Aspartate 4-semialdehyde + Pyruvate <=> (2S,4S)-4-Hydroxy-2,3,4,5-tetrahydrodipicolinate + H2O (R10147, EC 4.3.3.7). Catalysed by 4-hydroxy-tetrahydrodipicolinate synthase: dapA (HUB98_00930), dapA (HUB98_28265).
Step 4: (2S,4S)-4-Hydroxy-2,3,4,5-tetrahydrodipicolinate => 2,3,4,5-Tetrahydrodipicolinate. 2,3,4,5-Tetrahydrodipicolinate + NAD+ + H2O <=> (2S,4S)-4-Hydroxy-2,3,4,5-tetrahydrodipicolinate + NADH + H+ (R04198, EC 1.17.1.8). Catalysed by 4-hydroxy-tetrahydrodipicolinate reductase: HUB98_04840. Alternatively: 2,3,4,5-Tetrahydrodipicolinate + NADP+ + H2O <=> (2S,4S)-4-Hydroxy-2,3,4,5-tetrahydrodipicolinate + NADPH + H+ (R04199, EC 1.17.1.8). Catalysed by 4-hydroxy-tetrahydrodipicolinate reductase: HUB98_04840.
Step 5: 2,3,4,5-Tetrahydrodipicolinate <=> LL-2,6-Diaminoheptanedioate. LL-2,6-Diaminoheptanedioate + 2-Oxoglutarate <=> 2,3,4,5-Tetrahydrodipicolinate + L-Glutamate + H2O (R07613, EC 2.6.1.83). Catalysed by LL-diaminopimelate aminotransferase: HUB98_08050, HUB98_09545.
Step 6: LL-2,6-Diaminoheptanedioate <=> meso-2,6-Diaminoheptanedioate (R02735, EC 5.1.1.7). Catalysed by diaminopimelate epimerase: HUB98_07535.
Step 7: meso-2,6-Diaminoheptanedioate => L-Lysine. meso-2,6-Diaminoheptanedioate <=> L-Lysine + CO2 (R00451, EC 4.1.1.20). Catalysed by diaminopimelate decarboxylase: lysA (HUB98_06600).

Further reactions
- 2-Oxoadipate <=> L-2-Aminoadipate. L-2-Aminoadipate + 2-Oxoglutarate <=> 2-Oxoadipate + L-Glutamate (R01939, EC 2.6.1.39). Catalysed by 2-aminoadipate transaminase: HUB98_25580, HUB98_01060, HUB98_08360.
- N-Succinyl-2-L-amino-6-oxoheptanedioate <=> N-Succinyl-LL-2,6-diaminoheptanedioate. N-Succinyl-LL-2,6-diaminoheptanedioate + 2-Oxoglutarate <=> N-Succinyl-2-L-amino-6-oxoheptanedioate + L-Glutamate (R04475, EC 2.6.1.17). Catalysed by acetylornithine/N-succinyldiaminopimelate aminotransferase: HUB98_14095.
- L-2-Amino-6-oxoheptanedioate <=> meso-2,6-Diaminoheptanedioate. meso-2,6-Diaminoheptanedioate + NADP+ + H2O <=> L-2-Amino-6-oxoheptanedioate + Ammonia + NADPH + H+ (R02755, EC 1.4.1.16). Catalysed by diaminopimelate dehydrogenase: HUB98_09795.
- meso-2,6-Diaminoheptanedioate => UDP-N-acetylmuramoyl-L-alanyl-gamma-D-glutamyl-meso-2,6-diaminopimelate. ATP + UDP-N-acetylmuramoyl-L-alanyl-D-glutamate + meso-2,6-Diaminoheptanedioate <=> ADP + Orthophosphate + UDP-N-acetylmuramoyl-L-alanyl-gamma-D-glutamyl-meso-2,6-diaminopimelate (R02788, EC 6.3.2.13). Catalysed by UDP-N-acetylmuramoyl-L-alanyl-D-glutamate--2,6-diaminopimelate ligase: HUB98_08175.
- UDP-N-acetylmuramoyl-L-alanyl-gamma-D-glutamyl-meso-2,6-diaminopimelate => UDP-N-acetylmuramoyl-L-alanyl-D-glutamyl-6-carboxy-L-lysyl-D-alanyl-D-alanine. ATP + UDP-N-acetylmuramoyl-L-alanyl-gamma-D-glutamyl-meso-2,6-diaminopimelate + D-Alanyl-D-alanine <=> ADP + Orthophosphate + UDP-N-acetylmuramoyl-L-alanyl-D-glutamyl-6-carboxy-L-lysyl-D-alanyl-D-alanine (R04617, EC 6.3.2.10). Catalysed by UDP-N-acetylmuramoyl-tripeptide--D-alanyl-D-alanine ligase: HUB98_08170.
- L-Homoserine <=> L-Aspartate 4-semialdehyde. L-Homoserine + NAD+ <=> L-Aspartate 4-semialdehyde + NADH + H+ (R01773, EC 1.1.1.3). Catalysed by homoserine dehydrogenase: HUB98_10835.
- L-Homoserine <=> L-Aspartate 4-semialdehyde. L-Homoserine + NADP+ <=> L-Aspartate 4-semialdehyde + NADPH + H+ (R01775, EC 1.1.1.3). Catalysed by homoserine dehydrogenase: HUB98_10835.

Name of this pathway: Lysine biosynthesis - Paenibacillus barcinonensis
KEGG pathway pbac00300
Class: Metabolism > Amino acid metabolism

Modules complete in this genome
- Lysine biosynthesis, DAP dehydrogenase pathway, aspartate => lysine (M00526)
- Lysine biosynthesis, DAP aminotransferase pathway, aspartate => lysine (M00527)
